Organism: Physcomitrium patens
Source: MapMan bin assignment (MapMan store resource 542)

Genes assigned to this bin (2):
- pp3c12_10830v3.1
- pp3c13_19460v3.1

MapMan bin: Vesicle trafficking > multi-pathway trafficking regulation > vesicle tethering > TRAPP-II complex-specific components > component TRAPPC2L
Identifier: 22.5.2.6.3
Parent bin: Vesicle trafficking > multi-pathway trafficking regulation > vesicle tethering > TRAPP-II complex-specific components
